N(7)-methylguanine-tRNA biosynthesis in Roseimaritima ulvae

Class: tRNA modification. Proteins placed by automatic annotation (unreviewed entries).

Member: tRNA (guanine(46)-N(7))-methyltransferase (EC 2.1.1.33). Genes: trmB (UC8_25870, A0A5B9QRJ4)
  guanosine(46) in tRNA + S-adenosyl-L-methionine = N(7)-methylguanosine(46) in tRNA + S-adenosyl-L-homocysteine [RHEA:42708]
